16S rRNA modification in Candidatus Fukatsuia symbiotica 5D

Genome GCF_003122425.1 (Gammaproteobacteria); 12 of 16 orthologous groups present.

- RsmA, 16S rRNA A1518 and A1519 N6-dimethyltransferase RsmA/KsgA/DIM1 (COG0030; EC 2.1.1.182): CCS41_RS03805 (WP_072550574.1, 275 aa)
- RsmB, 16S rRNA C967 or C1407 C5-methylase, RsmB/RsmF family (COG0144; EC 2.1.1.176): CCS41_RS01010 (WP_072550356.1, 441 aa)
- RsmC, 16S rRNA G1207 or 23S rRNA G1835 methylase RsmC/RlmG (COG2813; EC 2.1.1.172;EC 2.1.1.174): CCS41_RS05290 (WP_072550965.1, 342 aa)
- RsmD, 16S rRNA G966 N2-methylase RsmD (COG0742; EC 2.1.1.171): CCS41_RS11895 (WP_072550424.1, 212 aa)
- RsmE, 16S rRNA U1498 N3-methylase RsmE (COG1385; EC 2.1.1.193): CCS41_RS05745 (WP_072551003.1, 248 aa)
- RsmG, 16S rRNA G527 N7-methylase RsmG (COG0357; EC 2.1.1.170): CCS41_RS13745 (WP_072549857.1, 205 aa)
- RmsH, 16S rRNA C1402 N4-methylase RsmH (COG0275; EC 2.1.1.199): CCS41_RS09635 (WP_072550678.1, 313 aa)
- RsmI, 16S rRNA C1402 (ribose-2'-O) methylase RsmI (COG0313; EC 2.1.1.198): CCS41_RS10875 (WP_072549995.1, 290 aa)
- RimM, 16S rRNA maturation factor RimM (COG0806): CCS41_RS10615 (WP_072550103.1, 182 aa)
- RsuA, 16S rRNA U516 or 23S rRNA U2605 pseudouridylate synthase RsuA (COG1187; EC 5.4.99.19): CCS41_RS07250 (WP_072549610.1, 312 aa), CCS41_RS13255 (WP_072550450.1, 231 aa)
- YbeY, 16S rRNA maturation RNase YbeY (COG0319): CCS41_RS04635 (WP_072550493.1, 158 aa)
- RlmE, 16S rRNA U1369 methylase RlmE/FtsJ (COG0293): CCS41_RS03910 (WP_072551037.1, 209 aa)
Not found in this genome: IMP4 (COG2136), Nop10 (COG2260), Tsr3 (COG2042), GAR1 (COG3277)
